# Inositol phosphate metabolism - Segatella hominis
KEGG pathway shoi00562
Organism: Segatella hominis (Prokaryotes > Bacteria > Bacteroidota > Segatella)
The steps and any description are KEGG's general ones. This genome's genes are matched to them by orthology.
Only part of this genome's gene assignments is listed here.
Class: Metabolism > Carbohydrate metabolism

[Reactions]
D-Glucose 6-phosphate <=> 1D-myo-Inositol 3-phosphate (R07324, EC 5.5.1.4). Catalysed by myo-inositol-1-phosphate synthase: KUA50_014075.
